Pentose phosphate pathway in Victivallis lenta

Class: Carbohydrate degradation. Proteins placed by automatic annotation (unreviewed entries).

Sub-pathway: D-ribulose 5-phosphate from D-glucose 6-phosphate (oxidative stage)
Step 1 of 3: glucose-6-phosphate dehydrogenase (NADP(+)) (EC 1.1.1.49); glucose-6-phosphate dehydrogenase [NAD(P)(+)] (EC 1.1.1.363). Genes: zwf (FYJ85_19405, A0A844GAD3)
  D-glucose 6-phosphate + NADP(+) = 6-phospho-D-glucono-1,5-lactone + NADPH + H(+) [RHEA:15841]
Step 3 of 3: phosphogluconate dehydrogenase (NADP(+)-dependent, decarboxylating) (EC 1.1.1.44). Genes: gnd (FYJ85_00935, A0A844FXZ2)
  6-phospho-D-gluconate + NADP(+) = D-ribulose 5-phosphate + CO2 + NADPH [RHEA:10116]
